Organism: Thermodesulfitimonas autotrophica. Proteins placed by automatic annotation (unreviewed entries).

Sub-pathway: (S)-tetrahydrodipicolinate from L-aspartate
Step 1 of 4: aspartate kinase (EC 2.7.2.4). Genes: EDD75_2152 (A0A3N5AEM0)
  L-aspartate + ATP = 4-phospho-L-aspartate + ADP [RHEA:23776]
Step 2 of 4: aspartate-semialdehyde dehydrogenase (EC 1.2.1.11). Genes: asd (EDD75_1137, A0A3N5ANV0)
  L-aspartate 4-semialdehyde + phosphate + NADP(+) = 4-phospho-L-aspartate + NADPH + H(+) [RHEA:24284]
Step 3 of 4: 4-hydroxy-tetrahydrodipicolinate synthase (EC 4.3.3.7). Genes: dapA (EDD75_1136, A0A3N5BM99)
  L-aspartate 4-semialdehyde + pyruvate = (2S,4S)-4-hydroxy-2,3,4,5-tetrahydrodipicolinate + H2O + H(+) [RHEA:34171]
Step 4 of 4: 4-hydroxy-tetrahydrodipicolinate reductase (EC 1.17.1.8). Genes: dapB (EDD75_1140, A0A3N5AP41)
  (S)-2,3,4,5-tetrahydrodipicolinate + NADP(+) + H2O = (2S,4S)-4-hydroxy-2,3,4,5-tetrahydrodipicolinate + NADPH + H(+) [RHEA:35331]
  (S)-2,3,4,5-tetrahydrodipicolinate + NAD(+) + H2O = (2S,4S)-4-hydroxy-2,3,4,5-tetrahydrodipicolinate + NADH + H(+) [RHEA:35323]

Sub-pathway: DL-2,6-diaminopimelate from LL-2,6-diaminopimelate
Step 1 of 1: diaminopimelate epimerase (EC 5.1.1.7). Genes: dapF (EDD75_0091, A0A3N5AVP4)
  (2S,6S)-2,6-diaminopimelate = meso-2,6-diaminopimelate [RHEA:15393]

Sub-pathway: L-lysine from DL-2,6-diaminopimelate
Step 1 of 1: diaminopimelate decarboxylase (EC 4.1.1.20). Genes: lysA (EDD75_0774, A0A3N5BJU0)
  meso-2,6-diaminopimelate + H(+) = L-lysine + CO2 [RHEA:15101]

Pathway: L-lysine biosynthesis via DAP pathway (amino-acid biosynthesis) in Thermodesulfitimonas autotrophica.
